# Glyoxylate and dicarboxylate metabolism - Glarea lozoyensis
KEGG pathway glz00630
Organism: Glarea lozoyensis (Eukaryotes > Fungi > Ascomycetes > Leotiomycetes)
The steps and any description are KEGG's general ones. This genome's genes are matched to them by orthology.
Class: Metabolism > Carbohydrate metabolism

[Glyoxylate cycle (module M00012, complete in this genome)]
1) Acetyl-CoA + Oxaloacetate <=> Citrate. Citrate + CoA <=> Acetyl-CoA + H2O + Oxaloacetate (R00351, EC 2.3.3.1, 2.3.3.5). Catalysed by citrate synthase: GLAREA_03837; 2-methylcitrate synthase: GLAREA_01577.
2) Citrate <=> cis-Aconitate. Citrate <=> cis-Aconitate + H2O (R01325, EC 4.2.1.3). Catalysed by aconitate hydratase: GLAREA_01888.
3) cis-Aconitate <=> Isocitrate. Isocitrate <=> cis-Aconitate + H2O (R01900, EC 4.2.1.3). Catalysed by aconitate hydratase: GLAREA_01888.
4) Isocitrate => Glyoxylate. Isocitrate <=> Succinate + Glyoxylate (R00479, EC 4.1.3.1). Catalysed by isocitrate/methylisocitrate lyase: GLAREA_01576, GLAREA_09662, GLAREA_09995.
5) Acetyl-CoA + Glyoxylate <=> (S)-Malate. (S)-Malate + CoA <=> Acetyl-CoA + H2O + Glyoxylate (R00472, EC 2.3.3.9). Catalysed by malate synthase: GLAREA_01627.
6) (S)-Malate <=> Oxaloacetate. (S)-Malate + NAD+ <=> Oxaloacetate + NADH + H+ (R00342, EC 1.1.1.37). Catalysed by malate dehydrogenase: GLAREA_09348, GLAREA_10284.

[Photorespiration (module M00532, partly present)]
1) D-Ribulose 1,5-bisphosphate => 2-Phosphoglycolate + 3-Phospho-D-glycerate. Reaction R03140. No gene is listed for this step.
2) 2-Phosphoglycolate => Glycolate. Reaction R01334. No gene is listed for this step.
3) Glycolate + Oxygen <=> Glyoxylate + Hydrogen peroxide. Reaction R00475. No gene is listed for this step.
4) Hydrogen peroxide => Oxygen. 2 Hydrogen peroxide <=> Oxygen + 2 H2O (R00009, EC 1.11.1.6). Catalysed by catalase: GLAREA_03268, GLAREA_05744, GLAREA_05931, GLAREA_05963, GLAREA_07374, GLAREA_07949, GLAREA_10263, GLAREA_11042.
5) From the product of step 3: Glyoxylate + L-Glutamate => 2-Oxoglutarate + Glycine. Glycine + 2-Oxoglutarate <=> Glyoxylate + L-Glutamate (R00372, EC 2.6.1.44). Catalysed by alanine-glyoxylate transaminase / serine-glyoxylate transaminase / serine-pyruvate transaminase: GLAREA_00608.
- Alternative to step 5: Glyoxylate => Glycine. L-Alanine + Glyoxylate <=> Pyruvate + Glycine (R00369, EC 2.6.1.44). Catalysed by alanine-glyoxylate transaminase / serine-glyoxylate transaminase / serine-pyruvate transaminase: GLAREA_00608.
6) Glycine => L-Serine. 5,10-Methylenetetrahydrofolate + Glycine + H2O <=> Tetrahydrofolate + L-Serine (R00945, EC 2.1.2.1). Catalysed by glycine hydroxymethyltransferase: GLAREA_01943, GLAREA_10556.
7) L-Serine + Glyoxylate <=> Hydroxypyruvate + Glycine (R00588, EC 2.6.1.45). Catalysed by alanine-glyoxylate transaminase / serine-glyoxylate transaminase / serine-pyruvate transaminase: GLAREA_00608.
8) Hydroxypyruvate => D-Glycerate. D-Glycerate + NAD+ <=> Hydroxypyruvate + NADH + H+ (R01388, EC 1.1.1.26). Catalysed by glyoxylate reductase: GLAREA_11824.
9) D-Glycerate => 3-Phospho-D-glycerate. ATP + D-Glycerate <=> ADP + 3-Phospho-D-glycerate (R01514, EC 2.7.1.31). Catalysed by D-glycerate 3-kinase: GLAREA_12634.
10) From the product of step 7: Glycine => Ammonia. Glycine + Tetrahydrofolate + NAD+ <=> 5,10-Methylenetetrahydrofolate + Ammonia + CO2 + NADH + H+ (R01221, EC 1.4.1.27). Catalysed by glycine cleavage system P protein (glycine dehydrogenase): GLAREA_00555; dihydrolipoyl dehydrogenase: GLAREA_12425; glycine cleavage system T protein (aminomethyltransferase): GLAREA_07694; glycine cleavage system H protein: GLAREA_02965.

[Further reactions]
- Acetyl-CoA => Acetoacetyl-CoA. 2 Acetyl-CoA <=> CoA + Acetoacetyl-CoA (R00238, EC 2.3.1.9). Catalysed by acetyl-CoA C-acetyltransferase: GLAREA_04174, GLAREA_05373.
- Oxalate => Formate. Oxalate <=> Formate + CO2 (R00522, EC 4.1.1.2). Catalysed by oxalate decarboxylase: GLAREA_11703.
- Formate <=> CO2. Formate + NAD+ <=> H+ + CO2 + NADH (R00519, EC 1.17.1.9). Catalysed by formate dehydrogenase: GLAREA_01144.
- Oxalate => Oxalyl-CoA. ATP + Oxalate + CoA <=> AMP + Diphosphate + Oxalyl-CoA (R01558, EC 6.2.1.8). Catalysed by oxalate---CoA ligase: GLAREA_08993.
- Glycolate <=> Glyoxylate. Glycolate + NAD+ <=> Glyoxylate + NADH + H+ (R00717, EC 1.1.1.26). Catalysed by glyoxylate reductase: GLAREA_11824.
- L-Glutamate => L-Glutamine. ATP + L-Glutamate + Ammonia <=> ADP + Orthophosphate + L-Glutamine (R00253, EC 6.3.1.2). Catalysed by glutamine synthetase: GLAREA_00515, GLAREA_02627.
- Acetate => Acetyl-CoA. ATP + Acetate + CoA <=> AMP + Diphosphate + Acetyl-CoA (R00235, EC 6.2.1.1). Catalysed by acetyl-CoA synthetase: GLAREA_03609.
- 4-Hydroxy-2-oxoglutarate <=> Pyruvate + Glyoxylate (R00470, EC 4.1.3.16). Catalysed by 4-hydroxy-2-oxoglutarate aldolase: GLAREA_07669.
- N-Formylderivatives => Formate. Formamide + H2O <=> Formate + Ammonia (R00524, EC 3.5.1.49). Catalysed by formamidase: GLAREA_02856.
- N-Formylderivatives => Formate. 10-Formyltetrahydrofolate + H2O <=> Formate + Tetrahydrofolate (R00944, EC 3.5.1.10). Catalysed by formyltetrahydrofolate deformylase: GLAREA_11182.

[Modules complete in this genome]
- Glyoxylate cycle (M00012)
- Glycine cleavage system (M00621)
